# Carubv10018365m.g targets

Organism: Capsella rubella
Source: PlantRegMap
Method: promoter scan with the factor's binding motif, no further support

Genes with the motif in their promoter (341):
Carubv10000094m.g, Carubv10000138m.g, Carubv10000242m.g, Carubv10000438m.g, Carubv10000524m.g, Carubv10000586m.g, Carubv10000588m.g, Carubv10000621m.g, Carubv10000760m.g, Carubv10000761m.g, Carubv10000874m.g, Carubv10000908m.g, Carubv10000911m.g, Carubv10001057m.g, Carubv10001096m.g, Carubv10001259m.g, Carubv10001264m.g, Carubv10001431m.g, Carubv10001443m.g, Carubv10001515m.g, Carubv10001534m.g, Carubv10001539m.g, Carubv10001574m.g, Carubv10001929m.g, Carubv10002288m.g,
Carubv10002364m.g, Carubv10002557m.g, Carubv10002852m.g, Carubv10002891m.g, Carubv10002943m.g, Carubv10003199m.g, Carubv10003218m.g, Carubv10003224m.g, Carubv10003242m.g, Carubv10003286m.g, Carubv10003312m.g, Carubv10003405m.g, Carubv10003419m.g, Carubv10003503m.g, Carubv10003534m.g, Carubv10003552m.g, Carubv10003565m.g, Carubv10003982m.g, Carubv10003985m.g, Carubv10004100m.g, Carubv10004126m.g, Carubv10004135m.g, Carubv10004313m.g, Carubv10004329m.g, Carubv10004388m.g,
Carubv10004414m.g, Carubv10004578m.g, Carubv10004684m.g, Carubv10004708m.g, Carubv10004744m.g, Carubv10004773m.g, Carubv10004804m.g, Carubv10005175m.g, Carubv10005375m.g, Carubv10005380m.g, Carubv10005389m.g, Carubv10005467m.g, Carubv10005512m.g, Carubv10005661m.g, Carubv10005680m.g, Carubv10005744m.g, Carubv10005782m.g, Carubv10005920m.g, Carubv10005998m.g, Carubv10006046m.g, Carubv10006140m.g, Carubv10006164m.g, Carubv10006361m.g, Carubv10006480m.g, Carubv10006557m.g,
Carubv10006603m.g, Carubv10006716m.g, Carubv10006742m.g, Carubv10006748m.g, Carubv10006764m.g, Carubv10006768m.g, Carubv10006883m.g, Carubv10006947m.g, Carubv10006953m.g, Carubv10006961m.g, Carubv10006990m.g, Carubv10007049m.g, Carubv10007059m.g, Carubv10007086m.g, Carubv10007198m.g, Carubv10007389m.g, Carubv10007512m.g, Carubv10007545m.g, Carubv10007550m.g, Carubv10007567m.g, Carubv10007610m.g, Carubv10007628m.g, Carubv10007653m.g, Carubv10007707m.g, Carubv10007798m.g,
Carubv10007918m.g, Carubv10007942m.g, Carubv10008026m.g, Carubv10008303m.g, Carubv10008343m.g, Carubv10008381m.g, Carubv10008439m.g, Carubv10008453m.g, Carubv10008532m.g, Carubv10008559m.g, Carubv10008639m.g, Carubv10008705m.g, Carubv10008896m.g, Carubv10008919m.g, Carubv10009310m.g, Carubv10009464m.g, Carubv10009501m.g, Carubv10009555m.g, Carubv10009624m.g, Carubv10009632m.g, Carubv10009834m.g, Carubv10009844m.g, Carubv10009858m.g, Carubv10009970m.g, Carubv10009974m.g,
Carubv10009989m.g, Carubv10010109m.g, Carubv10010171m.g, Carubv10010231m.g, Carubv10010481m.g, Carubv10010488m.g, Carubv10010516m.g, Carubv10010742m.g, Carubv10010977m.g, Carubv10011123m.g, Carubv10011155m.g, Carubv10011272m.g, Carubv10011284m.g, Carubv10011372m.g, Carubv10011389m.g, Carubv10011443m.g, Carubv10011461m.g, Carubv10011517m.g, Carubv10011595m.g, Carubv10011630m.g, Carubv10011670m.g, Carubv10011697m.g, Carubv10011760m.g, Carubv10011867m.g, Carubv10011912m.g,
Carubv10012042m.g, Carubv10012091m.g, Carubv10012098m.g, Carubv10012132m.g, Carubv10012175m.g, Carubv10012331m.g, Carubv10012366m.g, Carubv10012450m.g, Carubv10012514m.g, Carubv10012541m.g, Carubv10012595m.g, Carubv10012774m.g, Carubv10012797m.g, Carubv10012977m.g, Carubv10013054m.g, Carubv10013108m.g, Carubv10013147m.g, Carubv10013156m.g, Carubv10013226m.g, Carubv10013244m.g, Carubv10013254m.g, Carubv10013320m.g, Carubv10013340m.g, Carubv10013342m.g, Carubv10013443m.g,
Carubv10013499m.g, Carubv10013531m.g, Carubv10013605m.g, Carubv10013699m.g, Carubv10013754m.g, Carubv10013983m.g, Carubv10014188m.g, Carubv10014243m.g, Carubv10014296m.g, Carubv10014497m.g, Carubv10014635m.g, Carubv10014966m.g, Carubv10014975m.g, Carubv10015000m.g, Carubv10015056m.g, Carubv10015198m.g, Carubv10015278m.g, Carubv10015391m.g, Carubv10015449m.g, Carubv10015751m.g, Carubv10015778m.g, Carubv10015814m.g, Carubv10015968m.g, Carubv10016023m.g, Carubv10016116m.g,
Carubv10016237m.g, Carubv10016251m.g, Carubv10016266m.g, Carubv10016407m.g, Carubv10016435m.g, Carubv10016452m.g, Carubv10016589m.g, Carubv10016601m.g, Carubv10016656m.g, Carubv10016708m.g, Carubv10016958m.g, Carubv10017107m.g, Carubv10017205m.g, Carubv10017227m.g, Carubv10017245m.g, Carubv10017465m.g, Carubv10017628m.g, Carubv10017762m.g, Carubv10017858m.g, Carubv10018070m.g, Carubv10018173m.g, Carubv10018283m.g, Carubv10018284m.g, Carubv10018372m.g, Carubv10018378m.g,
Carubv10018459m.g, Carubv10018483m.g, Carubv10018522m.g, Carubv10018579m.g, Carubv10018643m.g, Carubv10018686m.g, Carubv10018720m.g, Carubv10018755m.g, Carubv10018835m.g, Carubv10018845m.g, Carubv10018878m.g, Carubv10019031m.g, Carubv10019063m.g, Carubv10019193m.g, Carubv10019218m.g, Carubv10019324m.g, Carubv10019329m.g, Carubv10019586m.g, Carubv10019679m.g, Carubv10019687m.g, Carubv10019973m.g, Carubv10019999m.g, Carubv10020020m.g, Carubv10020133m.g, Carubv10020154m.g,
Carubv10020155m.g, Carubv10020233m.g, Carubv10020235m.g, Carubv10020256m.g, Carubv10020536m.g, Carubv10020675m.g, Carubv10020752m.g, Carubv10020769m.g, Carubv10020805m.g, Carubv10020953m.g, Carubv10021049m.g, Carubv10021093m.g, Carubv10021099m.g, Carubv10021108m.g, Carubv10021182m.g, Carubv10021290m.g, Carubv10021374m.g, Carubv10021412m.g, Carubv10021454m.g, Carubv10021783m.g, Carubv10021797m.g, Carubv10022070m.g, Carubv10022341m.g, Carubv10022350m.g, Carubv10022404m.g,
Carubv10022484m.g, Carubv10022600m.g, Carubv10022606m.g, Carubv10022672m.g, Carubv10022757m.g, Carubv10022864m.g, Carubv10022997m.g, Carubv10023051m.g, Carubv10023072m.g, Carubv10023086m.g, Carubv10023670m.g, Carubv10023691m.g, Carubv10023694m.g, Carubv10023696m.g, Carubv10023804m.g, Carubv10023838m.g, Carubv10023880m.g, Carubv10024039m.g, Carubv10024185m.g, Carubv10024333m.g, Carubv10024391m.g, Carubv10024588m.g, Carubv10024795m.g, Carubv10025111m.g, Carubv10025140m.g,
Carubv10025310m.g, Carubv10025441m.g, Carubv10025490m.g, Carubv10025592m.g, Carubv10025691m.g, Carubv10025784m.g, Carubv10025917m.g, Carubv10026403m.g, Carubv10026579m.g, Carubv10026613m.g, Carubv10026780m.g, Carubv10026881m.g, Carubv10026927m.g, Carubv10027090m.g, Carubv10027100m.g, Carubv10027108m.g, Carubv10027554m.g, Carubv10027700m.g, Carubv10027727m.g, Carubv10027821m.g, Carubv10027842m.g, Carubv10027998m.g, Carubv10028008m.g, Carubv10028030m.g, Carubv10028034m.g,
Carubv10028048m.g, Carubv10028068m.g, Carubv10028123m.g, Carubv10028141m.g, Carubv10028245m.g, Carubv10028254m.g, Carubv10028290m.g, Carubv10028298m.g, Carubv10028335m.g, Carubv10028342m.g, Carubv10028396m.g, Carubv10028424m.g, Carubv10028506m.g, Carubv10028594m.g, Carubv10028600m.g, Carubv10028610m.g
